Organism: Zea mays
Source: MapMan bin assignment (MapMan store resource 537)

Genes assigned to this bin (2):
- LOC100283511 (spliceosomal protein)
- LOC100383254 (U2 small nuclear ribonucleoprotein B'')

MapMan bin: RNA processing > pre-RNA splicing > U2-type-intron-specific major spliceosome > U2 small nuclear ribonucleoprotein particle (snRNP) > protein factor (U2B)
Identifier: 16.1.1.2.2
Parent bin: RNA processing > pre-RNA splicing > U2-type-intron-specific major spliceosome > U2 small nuclear ribonucleoprotein particle (snRNP)
